Organism: Carboxydothermus islandicus. Proteins placed by automatic annotation (unreviewed entries).

Sub-pathway: malonyl-CoA from acetyl-CoA
Step 1 of 1: biotin carboxylase (EC 6.3.4.14). Genes: ciss_15960 (A0A1L8D3B9), ciss_20230 (A0A1L8D4J7)
  N(6)-biotinyl-L-lysyl-[protein] + hydrogencarbonate + ATP = N(6)-carboxybiotinyl-L-lysyl-[protein] + ADP + phosphate + H(+) [RHEA:13501]
Step 1 of 1: acetyl-CoA carboxytransferase (EC 2.1.3.15). Genes: accD (ciss_22260, A0A1L8D540), ciss_22730 (A0A1L8D587), accA (ciss_22270, A0A1L8D5A2)
  N(6)-carboxybiotinyl-L-lysyl-[protein] + acetyl-CoA = N(6)-biotinyl-L-lysyl-[protein] + malonyl-CoA [RHEA:54728]

Pathway: malonyl-CoA biosynthesis (lipid metabolism) in Carboxydothermus islandicus.
